# Wnt signaling pathway - Cavia porcellus (domestic guinea pig)
KEGG pathway cpoc04310
Organism: Cavia porcellus (domestic guinea pig) (Eukaryotes > Animals > Mammals > Rodents)
Projected from a reference pathway through KEGG orthologs, so not all of it need apply to this organism.
Class: Environmental Information Processing > Signal transduction

Wnt proteins are secreted morphogens that are required for basic developmental processes, such as cell-fate specification, progenitor-cell proliferation and the control of asymmetric cell division, in many different species and organs. There are at least three different Wnt pathways: the canonical pathway, the planar cell polarity (PCP) pathway and the Wnt/Ca2+ pathway. In the canonical Wnt pathway, the major effect of Wnt ligand binding to its receptor is the stabilization of cytoplasmic beta-catenin through inhibition of the bea-catenin degradation complex. Beta-catenin is then free to enter the nucleus and activate Wnt-regulated genes through its interaction with TCF (T-cell factor) family transcription factors and concomitant recruitment of coactivators. Planar cell polarity (PCP) signaling leads to the activation of the small GTPases RHOA (RAS homologue gene-family member A) and RAC1, which activate the stress kinase JNK (Jun N-terminal kinase) and ROCK (RHO-associated coiled-coil-containing protein kinase 1) and leads to remodelling of the cytoskeleton and changes in cell adhesion and motility. WNT-Ca2+ signalling is mediated through G proteins and phospholipases and leads to transient increases in cytoplasmic free calcium that subsequently activate the kinase PKC (protein kinase C) and CAMKII (calcium calmodulin mediated kinase II) and the phosphatase calcineurin.

Interactions and regulation (reference wiring, genes placed by orthology):
Rspo1 group (Rspo1, Rspo2, Rspo3, Rspo4) is linked to Lgr4/Lgr5/Lgr6 (relation type not given).
Rspo1 group inhibits Rnf43 and Znrf3.
Znrf3 inhibits Fzd2 group (Fzd2, Fzd3, Fzd4, Fzd5, Fzd6, Fzd1, Fzd7, Fzd10, Fzd9).
Fzd2 group acts indirectly on Dvl2/Dvl3/Dvl1.
Dvl2/Dvl3/Dvl1 inhibits Gsk3b.
Dvl2/Dvl3/Dvl1 binds Csnk2a1/Csnk2a2/Csnk2b.
Gsk3b binds Frat2.
Gsk3b inhibits Ctnnb1 by phosphorylation.
Frat2 binds Dvl2/Dvl3/Dvl1.
Ctnnb1 activates Tcf7 group (Tcf7, Tcf7l1, Tcf7l2, Lef1).
Tcf7 group induces expression of Myc, Jun, Fosl1, Ccnd1/Ccnd2/Ccnd3, Ppard and Mmp7.
Rnf43 inhibits Fzd2 group.
Porcn activates Wnt2b group (Wnt2b, Wnt2, Wnt3a, Wnt3, Wnt4, Wnt5b, Wnt5a, Wnt6, Wnt7a, Wnt7b, Wnt8b, Wnt8a, Wnt9a, Wnt9b, Wnt10a, Wnt10b, Wnt11, Wnt16, Wnt1).
Wnt2b group activates Fzd2 group and Lrp5/Lrp6.
Lrp5/Lrp6 binds Fzd2 group.
Cer1 inhibits Wnt2b group.
Notum inhibits Wnt2b group.
Serpinf1 inhibits Lrp5/Lrp6.
Sfrp1 group (Sfrp1, Sfrp2, Frzb, Sfrp4, Sfrp5) inhibits Wnt2b group and Fzd2 group.
Cxxc4 inhibits Dvl2/Dvl3/Dvl1.
Prkacb/Prkaca binds Psen1.
Prkacb/Prkaca inhibits Gsk3b.
Prkacb/Prkaca phosphorylates Ctnnb1.
Psen1 activates Ctnnb1.
Csnk1a1 binds Axin1/Axin2 and Ctnnb1.
Axin1/Axin2 binds Csnk1e, Dvl2/Dvl3/Dvl1, Gsk3b, Apc/Apc2 and Ctnnb1.
Apc/Apc2 binds Ctnnb1 and Dvl2/Dvl3/Dvl1.
Lzts2 inhibits Ctnnb1.
Map3k7 phosphorylates Nlk.
Nlk inhibits Tcf7 group by phosphorylation.
Chd8 inhibits Ctnnb1.
Ruvbl1 binds Tcf7 group and Ctnnb1.
Smad4 activates Tcf7 group.
Crebbp/100734820 [EP300] binds Tcf7 group.
Wif1 inhibits Wnt2b group.
Dkk2/Dkk4/Dkk1 inhibits Lrp5/Lrp6.
Sost inhibits Lrp5/Lrp6.
Bambi activates Lrp5/Lrp6 and Fzd2 group by binding.
Bambi activates Dvl2/Dvl3/Dvl1.
Apcdd1 inhibits Wnt2b group and Lrp5/Lrp6.
Nkd1/Nkd2 activates Dvl2/Dvl3/Dvl1.
Nkd1/Nkd2 inhibits Dvl2/Dvl3/Dvl1.
Dvl2/Dvl3/Dvl1 acts indirectly on Rac1/Rac2/Rac3.
Dvl2/Dvl3/Dvl1 binds Vangl1/Vangl2 and Prickle1/Prickle2/Prickle3.
Prickle1/Prickle2/Prickle3 binds Vangl1/Vangl2.
Rac1/Rac2/Rac3 activates Mapk9/Mapk10/Mapk8.
Senp2 inhibits Dvl2/Dvl3/Dvl1.
Tp53 acts indirectly on Siah1.
Siah1 binds Cacybp and Ctnnb1.
Cacybp binds Skp1.
Skp1 binds Tbl1xr1/Tbl1x.
Tbl1xr1/Tbl1x binds Apc/Apc2.
Tbl1xr1/Tbl1x ubiquitinates Ctnnb1.
Apc/Apc2 binds Skp1.
Fbxw11/Btrc ubiquitinates Ctnnb1.
Fbxw11/Btrc binds Skp1.
Skp1 binds Cul1.
Cul1 binds Rbx1.
Ctnnbip1 inhibits Ctnnb1.
Mcc inhibits Ccar2.
Ccar2 inhibits Sirt1.
Sirt1 inhibits Ctnnb1.
Sox17 inhibits Tcf7 group.
Ctbp1/Ctbp2 inhibits Tcf7 group.
Tle2 group (Tle2, Tle6, Tle4, Tle3, 100732024 [GRO]) inhibits Tcf7 group.
Ctnnd2 inhibits Tcf7 group.
Rhoa acts indirectly on Mapk9/Mapk10/Mapk8.
Rhoa dissociates from Daam2/Daam1.
Rhoa activates Rock2.
Daam2/Daam1 binds Dvl2/Dvl3/Dvl1.
Wnt11 activates Fzd2 group.
Fzd2 group binds Gpc4, Ror1/Ror2 and Ryk.
Invs binds Dvl2/Dvl3/Dvl1.
Wnt5b/Wnt5a activates Fzd2 group.
Fzd2 group acts indirectly on Plcb2 group (Plcb2, Plcb3, Plcb4, Plcb1).
Plcb2 group is linked to Camk2b group (Camk2b, Camk2d, Camk2g, Camk2a), Ppp3cb group (Ppp3cb, Ppp3cc, Ppp3ca, Ppp3r1, Ppp3r2) and Prkca/Prkcb/Prkcg via Calcium cation.
Ppp3cb group dephosphorylates Nfatc1 group (Nfatc1, Nfatc2, Nfatc3, Nfatc4).

Genes:
Skp1 (100135616): S-phase kinase-associated protein 1 [K03094]
Serpinf1 (100216362): pigment epithelium-derived factor precursor [K19614]
Tp53 (100379269): cellular tumor antigen p53 [K04451]
Prkacb (100712694): cAMP-dependent protein kinase catalytic subunit beta isoform X1 [K04345; EC 2.7.11.11]
Tcf7 (100712802): transcription factor 7 [K02620]
Wnt10a (100713337): protein Wnt-10a [K01357]
Chd8 (100713580): LOW QUALITY PROTEIN: chromodomain-helicase-DNA-binding protein 8 [K04494; EC 5.6.2.-]
Wnt6 (100713618): protein Wnt-6 [K00445]
Prkca (100713627): protein kinase C alpha type [K02677; EC 2.7.11.13]
Rock2 (100713798): rho-associated protein kinase 2 isoform X1 [K17388; EC 2.7.11.39]
Plcb2 (100714143): 1-phosphatidylinositol 4,5-bisphosphate phosphodiesterase beta-2 isoform X4 [K05858; EC 3.1.4.11]
Lrp5 (100714196): low-density lipoprotein receptor-related protein 5 [K03068]
Mapk9 (100714249): mitogen-activated protein kinase 9 isoform X2 [K04440; EC 2.7.11.24]
Gsk3b (100714392): glycogen synthase kinase-3 beta isoform X2 [K03083; EC 2.7.11.26]
Rbx1 (100714763): E3 ubiquitin-protein ligase RBX1 [K03868; EC 2.3.2.32]
Csnk2a1 (100714882): LOW QUALITY PROTEIN: casein kinase II subunit alpha [K03097; EC 2.7.11.1]
Fzd4 (100714941): frizzled-4 [K02354]
Wnt2b (100714996): protein Wnt-2b [K00182]
Dkk2 (100715224): dickkopf-related protein 2 [K02165]
Prickle1 (100715344): prickle-like protein 1 [K04511]
Wnt5b (100715484): protein Wnt-5b isoform X2 [K00444]
Ror2 (100715586): tyrosine-protein kinase transmembrane receptor ROR2 isoform X1 [K05123; EC 2.7.10.1]
Tle2 (100715634): transducin-like enhancer protein 2 isoform X1 [K04497]
Tcf7l2 (100715721): transcription factor 7-like 2 isoform X1 [K04491]
Prickle2 (100715766): prickle-like protein 2 isoform X1 [K04511]
Cer1 (100715807): cerberus [K01645]
Tle6 (100715921): transducin-like enhancer protein 6 [K04497]
Fbxw11 (100715997): F-box/WD repeat-containing protein 11 [K03362]
Lef1 (100716066): lymphoid enhancer-binding factor 1 isoform X2 [K04492]
Frzb (100716120): secreted frizzled-related protein 3 [K25481]
Tle4 (100716273): transducin-like enhancer protein 4 isoform X1 [K04497]
Sfrp5 (100716325): LOW QUALITY PROTEIN: secreted frizzled-related protein 5 [K02222]
Fzd3 (100716417): LOW QUALITY PROTEIN: frizzled-3 [K02329]
Crebbp (100716770): CREB-binding protein [K04498; EC 2.3.1.48]
Rspo2 (100716793): R-spondin-2 isoform X1 [K23097]
Sfrp4 (100716916): secreted frizzled-related protein 4 [K02185]
Sirt1 (100717014): NAD-dependent protein deacetylase sirtuin-1 [K11411; EC 2.3.1.286]
Wnt1 (100717026): LOW QUALITY PROTEIN: proto-oncogene Wnt-1 [K03209]
Camk2b (100717077): calcium/calmodulin-dependent protein kinase type II subunit beta [K04515; EC 2.7.11.17]
Dvl2 (100717450): segment polarity protein dishevelled homolog DVL-2 isoform X1 [K02353]
Prkcb (100717697): protein kinase C beta type [K19662; EC 2.7.11.13]
Ctnnd2 (100717814): catenin delta-2 isoform X1 [K23491]
Smad4 (100717853): mothers against decapentaplegic homolog 4 isoform X1 [K04501]
Cacybp (100717855): calcyclin-binding protein [K04507]
Map3k7 (100718100): mitogen-activated protein kinase kinase kinase 7 isoform X1 [K04427; EC 2.7.11.25]
Wnt11 (100718108): protein Wnt-11 isoform X1 [K01384]
Invs (100718120): inversin isoform X1 [K19626]
Axin1 (100718536): axin-1 isoform X1 [K02157]
Mapk10 (100718766): mitogen-activated protein kinase 10 [K04440; EC 2.7.11.24]
Ccnd3 (100718785): G1/S-specific cyclin-D3 isoform X1 [K10152]
Wnt7a (100719106): protein Wnt-7a [K00572]
Wnt2 (100719346): protein Wnt-2 [K00182]
Camk2d (100719406): calcium/calmodulin-dependent protein kinase type II subunit delta isoform X12 [K04515; EC 2.7.11.17]
Lgr5 (100719443): leucine-rich repeat-containing G-protein coupled receptor 5 [K04308]
Sox17 (100719584): LOW QUALITY PROTEIN: transcription factor SOX-17 [K04495]
Daam2 (100719618): disheveled-associated activator of morphogenesis 2 isoform X2 [K04512]
Fzd6 (100719748): LOW QUALITY PROTEIN: frizzled-6 [K02376]
Csnk2a2 (100719884): LOW QUALITY PROTEIN: casein kinase II subunit alpha' [K03097; EC 2.7.11.1]
Prickle3 (100719931): prickle planar cell polarity protein 3 [K04511]
Daam1 (100719981): disheveled-associated activator of morphogenesis 1 isoform X1 [K04512]
Ctnnbip1 (100720351): beta-catenin-interacting protein 1 isoform X2 [K04493]
Sfrp2 (100720462): secreted frizzled-related protein 2 [K02176]
Ruvbl1 (100720747): ruvB-like 1 [K04499; EC 5.6.2.4]
Csnk2b (100721543): casein kinase II subunit beta [K03115]
Wnt16 (100721822): protein Wnt-16 [K01558]
Ppp3r1 (100721882): calcineurin subunit B type 1 [K06268]
Gpc4 (100722123): LOW QUALITY PROTEIN: glypican-4 [K08110]
Mapk8 (100722333): mitogen-activated protein kinase 8 isoform X2 [K04440; EC 2.7.11.24]
Vangl1 (100722497): vang-like protein 1 [K04510]
Nfatc2 (100722868): nuclear factor of activated T-cells, cytoplasmic 2 [K17332]
Siah1 (100722988): E3 ubiquitin-protein ligase SIAH1 [K04506; EC 2.3.2.27]
Apc (100723694): adenomatous polyposis coli protein isoform X2 [K02085]
Dvl3 (100723761): segment polarity protein dishevelled homolog DVL-3 [K02353]
Wnt5a (100723890): protein Wnt-5a isoform X1 [K00444]
Dkk4 (100723986): LOW QUALITY PROTEIN: dickkopf-related protein 4 [K02165]
Csnk1a1 (100724050): casein kinase I isoform X3 [K08957; EC 2.7.11.1]
Lgr4 (100724174): LOW QUALITY PROTEIN: leucine-rich repeat-containing G-protein coupled receptor 4 [K04309]
Wnt8b (100724403): protein Wnt-8b [K00714]
Myc (100724557): myc proto-oncogene protein isoform X2 [K04377]
Wnt4 (100724855): protein Wnt-4 isoform X1 [K00408]
Rnf43 (100725020): E3 ubiquitin-protein ligase RNF43 [K15694; EC 2.3.2.27]
Ppard (100725136): peroxisome proliferator-activated receptor delta [K04504]
Ppp3cb (100725315): serine/threonine-protein phosphatase 2B catalytic subunit beta isoform isoform X1 [K04348; EC 3.1.3.16]
Wnt8a (100725534): protein Wnt-8a [K00714]
Camk2g (100725858): calcium/calmodulin-dependent protein kinase type II subunit gamma [K04515; EC 2.7.11.17]
Ccdc88c (100726024): protein Daple isoform X2 [K25811]
Wnt7b (100726062): protein Wnt-7b [K00572]
Wnt9a (100726329): protein Wnt-9a [K01064]
Wnt3a (100726694): protein Wnt-3a [K00312]
Fzd2 (100726820): frizzled-2 [K02235]
Cul1 (100727053): cullin-1 [K03347]
Camk2a (100727059): calcium/calmodulin-dependent protein kinase type II subunit alpha isoform X2 [K04515; EC 2.7.11.17]
Mmp7 (100727130): matrilysin [K01397; EC 3.4.24.23]
Znrf3 (100727159): E3 ubiquitin-protein ligase ZNRF3 [K16273; EC 2.3.2.27]
Sfrp1 (100727192): secreted frizzled-related protein 1 [K02166]
Rac1 (100727219): ras-related C3 botulinum toxin substrate 1 isoform X2 [K04392]
Nkd1 (100727264): protein naked cuticle homolog 1 [K03213]
Senp2 (100727432): sentrin-specific protease 2 isoform X1 [K03345; EC 3.4.22.68]
Csnk1e (100727500): casein kinase I isoform X1 [K08960; EC 2.7.11.1]
Ryk (100727608): tyrosine-protein kinase RYK isoform X1 [K05128; EC 2.7.10.1]
Plcb3 (100727662): 1-phosphatidylinositol 4,5-bisphosphate phosphodiesterase beta-3 isoform X1 [K05858; EC 3.1.4.11]
Ppp3cc (100727741): serine/threonine-protein phosphatase 2B catalytic subunit gamma isoform isoform X1 [K04348; EC 3.1.3.16]
Ror1 (100728008): inactive tyrosine-protein kinase transmembrane receptor ROR1 [K05122; EC 2.7.10.1]
Psen1 (100728153): presenilin-1 isoform X1 [K04505; EC 3.4.23.-]
Fzd5 (100728348): frizzled-5 [K02375]
Nfatc3 (100728433): LOW QUALITY PROTEIN: nuclear factor of activated T-cells, cytoplasmic 3 [K17333]
Rspo3 (100728667): R-spondin-3 [K23098]
Dvl1 (100728748): segment polarity protein dishevelled homolog DVL-1 isoform X1 [K02353]
Jun (100728775): LOW QUALITY PROTEIN: transcription factor AP-1 [K04448]
Wnt10b (100728910): protein Wnt-10b [K01357]
Ppp3ca (100728974): serine/threonine-protein phosphatase 2B catalytic subunit alpha isoform [K04348; EC 3.1.3.16]
Ccn4 (100729064): WNT1-inducible-signaling pathway protein 1 isoform X1 [K22471]
Nlk (100729077): serine/threonine-protein kinase NLK [K04468; EC 2.7.11.24]
Cby1 (100729082): protein chibby homolog 1 [K23402]
Wnt9b (100729157): protein Wnt-9b [K01064]
Plcb4 (100729394): 1-phosphatidylinositol 4,5-bisphosphate phosphodiesterase beta-4 isoform X1 [K05858; EC 3.1.4.11]
Porcn (100729593): protein-serine O-palmitoleoyltransferase porcupine isoform X1 [K00181; EC 2.3.1.250]
Ccnd1 (100729808): G1/S-specific cyclin-D1 [K04503]
Nfatc1 (100730044): nuclear factor of activated T-cells, cytoplasmic 1 isoform X4 [K04446]
Btrc (100730107): LOW QUALITY PROTEIN: F-box/WD repeat-containing protein 1A [K03362]
Fzd1 (100730489): LOW QUALITY PROTEIN: frizzled-1 [K02432]
Bambi (100730544): BMP and activin membrane-bound inhibitor homolog [K10162]
Plcb1 (100730572): 1-phosphatidylinositol 4,5-bisphosphate phosphodiesterase beta-1 isoform X1 [K05858; EC 3.1.4.11]
Ccnd2 (100730596): G1/S-specific cyclin-D2 [K10151]
Ccar2 (100730691): cell cycle and apoptosis regulator protein 2 isoform X1 [K25816]
Sost (100730713): sclerostin [K16834]
Ctbp1 (100730806): C-terminal-binding protein 1 [K04496; EC 1.1.1.428]
Lgr6 (100731039): leucine-rich repeat-containing G-protein coupled receptor 6 [K08399]
Rspo4 (100731226): R-spondin-4 isoform X1 [K23099]
Tcf7l1 (100731379): transcription factor 7-like 1 [K04490]
Rac2 (100731468): ras-related C3 botulinum toxin substrate 2 isoform X1 [K07860]
Dkk1 (100731485): dickkopf-related protein 1 [K02165]
Fzd10 (100731601): frizzled-10 [K02842]
Axin2 (100731715): axin-2 isoform X1 [K04385]
Smad3 (100731807): mothers against decapentaplegic homolog 3 isoform X1 [K23605]
100732024: groucho [K04497]
Vangl2 (100732368): vang-like protein 2 [K04510]
Ctnnb1 (100732604): catenin beta-1 [K02105]
Lzts2 (100732685): leucine zipper putative tumor suppressor 2 [K26471]
Tle3 (100732785): transducin-like enhancer protein 3 isoform X11 [K04497]
Cxxc4 (100732829): CXXC-type zinc finger protein 4 [K03344]
Nkd2 (100732993): protein naked cuticle homolog 2 [K03213]
Rhoa (100733542): transforming protein RhoA [K04513]
Mcc (100733895): colorectal mutant cancer protein isoform X1 [K26734]
Prkcg (100733947): protein kinase C gamma type isoform X2 [K19663; EC 2.7.11.13]
Tbl1xr1 (100733958): F-box-like/WD repeat-containing protein TBL1XR1 [K04508]
Ctbp2 (100734125): C-terminal-binding protein 2 isoform X1 [K04496; EC 1.1.1.428]
Nfatc4 (100734178): nuclear factor of activated T-cells, cytoplasmic 4 isoform X2 [K17334]
Fosl1 (100734428): fos-related antigen 1 [K04502]
Rspo1 (100734447): R-spondin-1 [K19471]
Wnt3 (100734613): proto-oncogene Wnt-3 [K00312]
Tbl1x (100734681): F-box-like/WD repeat-containing protein TBL1X isoform X3 [K04508]
100734820: histone acetyltransferase p300 [K04498; EC 2.3.1.48]
Apcdd1 (100734879): protein APCDD1 isoform X1 [K25812]
Lrp6 (100735282): low-density lipoprotein receptor-related protein 6 [K03068]
Fzd7 (100735394): frizzled-7 [K02432]
Apc2 (100735498): LOW QUALITY PROTEIN: adenomatous polyposis coli protein 2 [K02085]
Notum (100735619): palmitoleoyl-protein carboxylesterase NOTUM [K19882; EC 3.1.1.98]
Prkaca (100735694): cAMP-dependent protein kinase catalytic subunit alpha isoform X1 [K04345; EC 2.7.11.11]
Fzd9 (100735834): frizzled-9 [K02842]
Rac3 (100736181): ras-related C3 botulinum toxin substrate 3 isoform X1 [K07861]
Wif1 (100736242): wnt inhibitory factor 1 [K01691]
Frat2 (101789016): LOW QUALITY PROTEIN: GSK-3-binding protein FRAT2 [K03096]
Ppp3r2 (106027879): calcineurin subunit B type 2 [K06268]

Compounds on the reference map, across all species:
Calcium cation

Related pathways:
MAPK signaling pathway; Cell cycle; p53 signaling pathway; Ubiquitin mediated proteolysis; TGF-beta signaling pathway; Focal adhesion; Adherens junction; Alzheimer disease
